# Glycosaminoglycan biosynthesis - chondroitin sulfate / dermatan sulfate - Zeus faber (John dory)
KEGG pathway zfa00532
Organism: Zeus faber (John dory) (Eukaryotes > Animals > Fishes > Zeiformes)
Derived from the reference map by orthology, which does not show that the pathway is active here.
Only part of this genome's gene assignments is listed here.
Class: Metabolism > Glycan biosynthesis and metabolism

[Reactions]
(Xyl)1 (Ser)1 => (Gal)1 (Xyl)1 (Ser)1. UDP-D-galactose + G00154 <=> UDP + G00155 (R05926, EC 2.4.1.133). Catalysed by xylosylprotein 4-beta-galactosyltransferase: b4galt7 (307235485).

[Other genes on the map]
LOC307230108 (307230108): chondroitin 4-sulfotransferase 11 [K01017; EC 2.8.2.5]
chst11 (307246315): chondroitin 4-sulfotransferase 11 [K01017; EC 2.8.2.5]
